Protein modification > glycosylation > O-linked glycosylation > hydroxyproline O-linked glycosylation
Pisum sativum, MapMan bin assignment (PLAZA 5.0)

Identifier: 18.1.2.1
Parent bin: Protein modification > glycosylation > O-linked glycosylation
Child terms with annotated genes: Protein modification > glycosylation > O-linked glycosylation > hydroxyproline O-linked glycosylation > hydroxyproline-O-arabinosyltransferase (HPAT) (3); Protein modification > glycosylation > O-linked glycosylation > hydroxyproline O-linked glycosylation > hydroxyproline-O-galactosyltransferase (HPGT) (2); Protein modification > glycosylation > O-linked glycosylation > hydroxyproline O-linked glycosylation > arabinosyltransferase (XEG113) (2); Protein modification > glycosylation > O-linked glycosylation > hydroxyproline O-linked glycosylation > arabinosyltransferase (RRA) (2); Protein modification > glycosylation > O-linked glycosylation > hydroxyproline O-linked glycosylation > hydroxyproline-O-galactosyltransferase (GALT) (4)

Protein modification > glycosylation > O-linked glycosylation > hydroxyproline O-linked glycosylation > hydroxyproline-O-arabinosyltransferase (HPAT) (3):
- Psat0s3806g0040
- Psat4g145800
- Psat6g028240

Protein modification > glycosylation > O-linked glycosylation > hydroxyproline O-linked glycosylation > hydroxyproline-O-galactosyltransferase (HPGT) (2):
Psat2g184760, Psat5g080480

Protein modification > glycosylation > O-linked glycosylation > hydroxyproline O-linked glycosylation > arabinosyltransferase (XEG113) (2):
Psat2g145280, Psat4g107640

Protein modification > glycosylation > O-linked glycosylation > hydroxyproline O-linked glycosylation > arabinosyltransferase (RRA) (2):
Psat0s4054g0040 Psat6g007360

Protein modification > glycosylation > O-linked glycosylation > hydroxyproline O-linked glycosylation > hydroxyproline-O-galactosyltransferase (GALT) (4):
Psat1g191480 Psat2g114960 Psat4g054440 Psat4g129120
